MapMan bin: Redox homeostasis > glutathione-based redox regulation > glutathione degradation > deaminated-glutathione amidase
Species: Arabidopsis thaliana
Database: MapMan bin assignment (PLAZA 5.0)
Identifier: 10.3.2.3
Parent bin: Redox homeostasis > glutathione-based redox regulation > glutathione degradation

Genes assigned to this bin (1):
- AT4G08790 (Nitrilase/cyanide hydratase and apolipoprotein N-acyltransferase family protein)
